Organism: Methyloglobulus morosus KoM1. Proteins placed by automatic annotation (unreviewed entries).

Member: 6-carboxytetrahydropterin synthase (EC 4.1.2.50). Genes: MGMO_66c00630 (V5BWJ0)
  7,8-dihydroneopterin 3'-triphosphate + H2O = 6-carboxy-5,6,7,8-tetrahydropterin + triphosphate + acetaldehyde + 2 H(+) [RHEA:27966]
Member: 7-carboxy-7-deazaguanine synthase (EC 4.3.99.3). Genes: queE (MGMO_52c00260, V5DZE9)
  6-carboxy-5,6,7,8-tetrahydropterin + H(+) = 7-carboxy-7-carbaguanine + NH4(+) [RHEA:27974]
Member: 7-cyano-7-deazaguanine synthase (EC 6.3.4.20). Genes: queC (MGMO_52c00250, V5BH91)
  7-carboxy-7-carbaguanine + NH4(+) + 2 ATP = 7-cyano-7-carbaguanine + 2 AMP + 2 diphosphate + 2 H(+) [RHEA:27982]

Pathway: 7-cyano-7-deazaguanine biosynthesis (purine metabolism) in Methyloglobulus morosus KoM1.
